Protein pupylation in Blastococcus aurantiacus

Class: Protein modification. Proteins placed by automatic annotation (unreviewed entries).

Other members. Genes: pafA (SAMN05660662_0265, A0A1G7RCP5)
